Galactosylcyclitol biosynthesis

Organism: Olea europaea var. sylvestris
Source: Plant Reactome R-OES-1119341; GO: carbohydrate derivative biosynthetic process (GO:1901137)

Inferred computationally, by protein orthology, from the curated rice pathway; names of forms and residue numbers follow that pathway's proteins.

Part of: Secondary metabolism

Steps (the source gives no order):

Step 1: D-ononitol+galactinol->D-galactosylononitol+myo-inositol
Reaction: D-ononitol + galactinol → D-galactosylononitol + myo-inositol
Location: cytosol
Where:
  galactinol = alpha-D-galactosyl-(1->3)-1D-myo-inositol

Step 2: D-pinitol+galactinol->galactopinitol A+myo-inositol
Reaction: D-pinitol + galactinol → galactopinitol A + myo-inositol
Location: cytosol
Enzyme or catalyst: galactosyltransferase family, hexosyltransferase activity (EC 2.4.1)
Where:
  galactosyltransferase family = any of Homologues of galactosyltransferase family protein (LOC_OS06G07905.1), Homologues of galactosyltransferase (LOC_OS02G35870.1), Homologues of galactosyltransferase family protein (LOC_OS08G03670.1)
  Homologues of galactosyltransferase family protein (LOC_OS06G07905.1) = any of OE9A089153, OE9A090597
  Homologues of galactosyltransferase (LOC_OS02G35870.1) = any of OE9A020160, OE9A074712, OE9A049837, OE9A025758
  Homologues of galactosyltransferase family protein (LOC_OS08G03670.1) = any of OE9A000466, OE9A042243

Genes (8): OE9A000466, OE9A020160, OE9A025758, OE9A042243, OE9A049837, OE9A074712, OE9A089153, OE9A090597